Organism: Caballeronia cordobensis. Proteins placed by automatic annotation (unreviewed entries).

Other members. Genes: AWB70_07014 (A0A158JMC1), AWB70_07015 (A0A158JN09)

Pathway: methylamine degradation (one-carbon metabolism) in Caballeronia cordobensis.
